One subsystem of EMBL GEMs Nocardia miyunensis NBRC 108239, a genome-scale metabolic model of Nocardia miyunensis NBRC 108239: 37 reactions and 19 genes.
The model file names no subsystems; reactions are grouped by the subsystem or pathway that their identifiers have in BiGG, VMH, KEGG or MetaCyc, so a group may be only a fragment of its pathway.

1. Arsenate reductase, EC 1.20.4.1
   Arsenate + 2 Reduced glutathione -> Arsenite + Oxidized glutathione + H2O  (cytosol)
   Genes: WP_067666452.1

2. Calcium / sodium antiporter (1:1)
   Calcium [cytosol] + Sodium [periplasm] <-> Sodium [cytosol] + Calcium [periplasm]

3. Chloride transport out via proton antiport (2:1) (periplasm)
   H+ [cytosol] + 2 Chloride [periplasm] -> 2 Chloride [cytosol] + H+ [periplasm]
   Genes: WP_084531343.1

4. Copper (Cu+2) ABC transporter (periplasm), EC 3.6.3.4
   ATP [cytosol] + Cu2+ [cytosol] + H2O [cytosol] -> ADP [cytosol] + H+ [cytosol] + Phosphate [cytosol] + Cu2+ [periplasm]
   Genes: WP_084531176.1

5. Glycosyl transferase
   Enterochelin + UDPglucose -> H+ + UDP + Enterobactin monoglycosylated  (cytosol)
   Genes: WP_084531178.1

6. Glycosyl transferase
   UDPglucose + Enterobactin monoglycosylated -> H+ + UDP + Salmochelin-S4  (cytosol)
   Genes: WP_084531178.1

7. FMNH2-dependent monooxygenase, EC 1.14.14.5
   Reduced FMN + Isethionic acid + O2 -> FMN + Glycolaldehyde + H+ + H2O + Sulfite  (cytosol)
   Genes: WP_067664031.1 or WP_067664907.1

8. FMNH2-dependent monooxygenase (methanesulfonate), EC 1.14.14.5
   Reduced FMN + Methanesulfonate + O2 -> Formaldehyde + FMN + H+ + H2O + Sulfite  (cytosol)
   Genes: WP_067664031.1 or WP_067664907.1

9. FMNH2-dependent monooxygenase (ethanesulfonate)
   Ethanesulfonate + Reduced FMN + O2 -> Acetaldehyde + FMN + H+ + H2O + Sulfite  (cytosol)
   Genes: WP_067664031.1 or WP_067664907.1

10. FMNH2-dependent monooxygenase (butanesulfonate), EC 1.14.14.5
   Butanesulfonate + Reduced FMN + O2 -> Butanal + FMN + H+ + H2O + Sulfite  (cytosol)
   Genes: WP_067664031.1 or WP_067664907.1

11. FMNH2-dependent monooxygenase (sulfoacetate)
   Reduced FMN + O2 + Sulfoacetate -> FMN + Glyoxylate + H+ + H2O + Sulfite  (cytosol)
   Genes: WP_067664031.1 or WP_067664907.1

12. Iron (II) transport via ABC system (periplasm)
   ATP [cytosol] + H2O [cytosol] + Fe2+ [periplasm] -> ADP [cytosol] + Fe2+ [cytosol] + H+ [cytosol] + Phosphate [cytosol]
   Genes: WP_067665152.1 or WP_067670142.1

13. Iron (II) transport in via proton symport (periplasm)
   Fe2+ [periplasm] + H+ [periplasm] -> Fe2+ [cytosol] + H+ [cytosol]
   Genes: WP_067666907.1

14. Enterochelin transport (secretion periplasm)
   Enterochelin [periplasm] + H+ [periplasm] -> H+ [cytosol] + Enterochelin [extracellular space]
   Genes: WP_067670083.1

15. Ferroxidase, EC 1.16.3.1
   4 Fe2+ + 4 H+ + O2 -> 4 Fe3+ + 2 H2O  (periplasm)
   Genes: WP_067667318.1

16. Mercury (Hg+2) ABC transporter (periplasm)
   ATP [cytosol] + H2O [cytosol] + Hg2+ [cytosol] -> ADP [cytosol] + H+ [cytosol] + Phosphate [cytosol] + Hg2+ [periplasm]
   Genes: WP_084531176.1

17. Magnesium (Mg+2) ABC transporter (ubtake, periplasm), EC 3.6.3.2
   ATP [cytosol] + H2O [cytosol] + Magnesium [periplasm] -> ADP [cytosol] + H+ [cytosol] + Magnesium [cytosol] + Phosphate [cytosol]
   Genes: WP_084530753.1

18. Manganese (Mn+2) transport out via proton antiport (periplasm)
   Mn2+ [cytosol] + H+ [periplasm] -> H+ [cytosol] + Mn2+ [periplasm]
   Genes: WP_067664888.1

19. Nitrious oxide transport (diffusion)
   Nitrous oxide [periplasm] <-> Nitrous oxide [cytosol]
   Genes: none (spontaneous)

20. Sodium transport out via proton antiport (cytoplasm to periplasm)
   Sodium [cytosol] + H+ [periplasm] -> H+ [cytosol] + Sodium [periplasm]
   Genes: WP_067671967.1 or WP_084531471.1 or WP_084531886.1

21. Ammonia reversible transport (periplasm)
   Ammonium [periplasm] <-> Ammonium [cytosol]
   Genes: none (spontaneous)

22. Nickle (Ni+2) ABC transporter (periplasm), EC 3.6.3.24
   ATP [cytosol] + H2O [cytosol] + Nickel [cytosol] -> ADP [cytosol] + H+ [cytosol] + Phosphate [cytosol] + Nickel [periplasm]
   Genes: WP_084531176.1

23. Nickle (Ni+2) transport out via proton antiport (periplasm)
   Nickel [cytosol] + H+ [periplasm] -> H+ [cytosol] + Nickel [periplasm]
   Genes: WP_067664888.1

24. O2 transport via diffusion (periplasm)
   O2 [periplasm] <-> O2 [cytosol]
   Genes: none (spontaneous)

25. Phosphate transport via ABC system (uptake, periplasm), EC 3.6.3.27
   ATP [cytosol] + H2O [cytosol] + Phosphate [periplasm] -> ADP [cytosol] + H+ [cytosol] + 2 Phosphate [cytosol]

26. Salmochelin S4 transport secretion periplasm
   H+ [periplasm] + Salmochelin-S4 [periplasm] -> H+ [cytosol] + Salmochelin-S4 [extracellular space]

27. Cadmium (Cd+2) ABC transporter (periplasm), EC 3.6.3.46
   ATP [cytosol] + Cadmium [cytosol] + H2O [cytosol] -> ADP [cytosol] + H+ [cytosol] + Phosphate [cytosol] + Cadmium [periplasm]
   Genes: WP_084531176.1

28. Cadmium (+2) transport in via permease (no H+)
   Cadmium [periplasm] -> Cadmium [cytosol]

29. Cadmium (Cd+2) transport out via proton antiport (periplasm)
   Cadmium [cytosol] + H+ [periplasm] -> H+ [cytosol] + Cadmium [periplasm]
   Genes: WP_067664888.1

30. Cobalt (Co+2) ABC transporter (periplasm)
   ATP [cytosol] + Co2+ [cytosol] + H2O [cytosol] -> ADP [cytosol] + H+ [cytosol] + Phosphate [cytosol] + Co2+ [periplasm]
   Genes: WP_084531176.1 or WP_084531899.1

31. Cobalt II transport via ABC system periplasm I
   ATP [cytosol] + H2O [cytosol] + Co2+ [periplasm] -> ADP [cytosol] + Co2+ [cytosol] + H+ [cytosol] + Phosphate [cytosol]

32. Cobalt (Co+2) transport out via proton antiport (periplasm)
   Co2+ [cytosol] + H+ [periplasm] -> H+ [cytosol] + Co2+ [periplasm]
   Genes: WP_067664888.1

33. Potassium transport in via proton symport (periplasm)
   H+ [periplasm] + Potassium [periplasm] -> H+ [cytosol] + Potassium [cytosol]
   Genes: WP_067664678.1 or WP_067683024.1

34. Potassium transport out via proton antiport (periplasm)
   Potassium [cytosol] + H+ [periplasm] -> H+ [cytosol] + Potassium [periplasm]
   Genes: WP_084531471.1

35. Zinc (Zn+2) ABC transporter, efflux (periplasm), EC 3.6.3.5
   ATP [cytosol] + H2O [cytosol] + Zinc [cytosol] -> ADP [cytosol] + H+ [cytosol] + Phosphate [cytosol] + Zinc [periplasm]
   Genes: WP_084531176.1

36. Zinc transport in via permease (no H+)
   Zinc [periplasm] -> Zinc [cytosol]

37. Zinc (Zn+2) transport out via proton antiport (periplasm)
   Zinc [cytosol] + H+ [periplasm] -> H+ [cytosol] + Zinc [periplasm]
   Genes: WP_067664888.1

Subsystem: Inorganic Ion Transport and Metabolism